Organism: Sulfuriferula plumbiphila. Proteins placed by automatic annotation (unreviewed entries).

Sub-pathway: cob(II)yrinate a,c-diamide from precorrin-2 (aerobic route)
Step 1 of 10: precorrin-2 C(20)-methyltransferase (EC 2.1.1.130). Genes: TPL01_24140 (A0A512L9W3)
  precorrin-2 + S-adenosyl-L-methionine = precorrin-3A + S-adenosyl-L-homocysteine + H(+) [RHEA:16841]

Sub-pathway: cob(II)yrinate a,c-diamide from sirohydrochlorin (anaerobic route)
Step 6 of 10: cobalt-precorrin-5B (C(1))-methyltransferase (EC 2.1.1.195). Genes: cbiD (TPL01_24130, A0A512L9W2)
  Co-precorrin-5B + S-adenosyl-L-methionine = Co-precorrin-6A + S-adenosyl-L-homocysteine [RHEA:26285]

Sub-pathway: adenosylcobalamin from cob(II)yrinate a,c-diamide
Step 2 of 7: corrinoid adenosyltransferase (EC 2.5.1.17). Genes: cobO (TPL01_24190, A0A512LAW8)
  2 cob(II)yrinate a,c diamide + reduced [electron-transfer flavoprotein] + 2 ATP = 2 adenosylcob(III)yrinate a,c-diamide + 2 triphosphate + oxidized [electron-transfer flavoprotein] + 3 H(+) [RHEA:11528]
  2 cob(II)alamin + reduced [electron-transfer flavoprotein] + 2 ATP = 2 adenosylcob(III)alamin + 2 triphosphate + oxidized [electron-transfer flavoprotein] + 3 H(+) [RHEA:28671]
Step 5 of 7: adenosylcobinamide-phosphate guanylyltransferase (EC 2.7.7.62); adenosylcobinamide kinase (EC 2.7.1.156). Genes: cobU (TPL01_24220, A0A512L9X9)
  adenosylcob(III)inamide phosphate + GTP + H(+) = adenosylcob(III)inamide-GDP + diphosphate [RHEA:22712]
  adenosylcob(III)inamide + GTP = adenosylcob(III)inamide phosphate + GDP + H(+) [RHEA:15765]
  adenosylcob(III)inamide + ATP = adenosylcob(III)inamide phosphate + ADP + H(+) [RHEA:15769]
Step 7 of 7: adenosylcobinamide-GDP ribazoletransferase (EC 2.7.8.26). Genes: cobS (TPL01_24040, A0A512L9V1)
  alpha-ribazole 5'-phosphate + adenosylcob(III)inamide-GDP = adenosylcob(III)alamin 5'-phosphate + GMP + H(+) [RHEA:23560]
  alpha-ribazole + adenosylcob(III)inamide-GDP = adenosylcob(III)alamin + GMP + H(+) [RHEA:16049]

Not placed at a step:
Member: threonine-phosphate decarboxylase (EC 4.1.1.81). Genes: cobC (TPL01_24240, A0A512L9X2)
  O-phospho-L-threonine + H(+) = (R)-1-aminopropan-2-yl phosphate + CO2 [RHEA:11492]
Other members. Genes: TPL01_24110 (A0A512L9W4), TPL01_24120 (A0A512L9W9), cobD_1 (TPL01_24230, A0A512L9X3), TPL01_24170 (A0A512L9X4), cobM (TPL01_24150, A0A512L9X8), cobQ (TPL01_24250, A0A512L9Y8), cobD_2 (TPL01_26650, A0A512LAM6)

Pathway: adenosylcobalamin biosynthesis (cofactor biosynthesis) in Sulfuriferula plumbiphila.
